Cysteine Metabolism in Serinicoccus chungangensis CD08 5
Subsystem of EMBL GEMs Serinicoccus chungangensis CD08 5, a genome-scale metabolic model of Serinicoccus chungangensis CD08 5. It holds 14 reactions and 20 genes.
The model file names no subsystems; reactions are grouped by the subsystem or pathway that their identifiers have in BiGG, VMH, KEGG or MetaCyc, so a group may be only a fragment of its pathway.

- Cys-Gly + H2O => L-Cysteine + Glycine in the cytosol. Alanyl aminopeptidase (cys-gly) (EC 3.4.13.18), encoded by WP_058890699.1 or WP_058891547.1.
- O-Acetyl-L-serine + Reduced thioredoxin + Thiosulfate <=> Acetate + L-Cysteine + H+ + Sulfite + Oxidized thioredoxin in the cytosol. Cysteine synthase  Thiosulfate (EC 2.5.1.47, 2.5.1.49, 4.2.99.8), encoded by WP_058890105.1.
- L-Cysteine + H2O => Hydrogen sulfide + Ammonium + Pyruvate in the cytosol. Cysteine Desulfhydrase (EC 4.4.1.8), encoded by WP_058891353.1 or WP_058892120.1.
- O-Acetyl-L-serine + Hydrogen sulfide => Acetate + L-Cysteine + H+ in the cytosol. Cysteine synthase (EC 2.5.1.65), encoded by WP_058890105.1 or WP_058890220.1.
- O-Acetyl-L-serine + Hydrogen sulfide => Acetate + L-Cysteine in the cytosol. Cysteine synthase (EC 2.5.1.47, 2.5.1.65), encoded by WP_058890105.1.
- 5 H+ + 3 NADPH + Sulfite => 3 H2O + Hydrogen sulfide + 3 NADP+ in the cytosol. Sulfite reductase  NADPH2 (EC 1.8.1.2), encoded by WP_058891280.1 and WP_058891282.1.
- ATP + GTP + H2O + Sulfate => Adenosine 5'-phosphosulfate + GDP + Phosphate + Diphosphate in the cytosol. Sulfate adenyltransferase (EC 2.7.7.4), encoded by WP_058890629.1 or (WP_058890381.1 and WP_058890452.1).
- Adenosine 5'-phosphosulfate + ATP => ADP + H+ + 3'-Phosphoadenylyl sulfate in the cytosol. Adenylyl-sulfate kinase (EC 2.7.1.25), encoded by WP_058889870.1 or WP_058890382.1 or (WP_058890381.1 and WP_058890452.1).
- 3'-Phosphoadenylyl sulfate + Reduced thioredoxin => 2 H+ + Adenosine 3',5'-bisphosphate + Sulfite + Oxidized thioredoxin in the cytosol. Phosphoadenylyl-sulfate reductase (thioredoxin) (EC 1.8.4.8), encoded by WP_058890232.1 or WP_058891281.1 or WP_058892013.1 or WP_058892527.1 or (WP_058891281.1 and WP_058892013.1) or (WP_058891281.1 and WP_058892527.1).
- H2O + Adenosine 3',5'-bisphosphate => AMP + Phosphate in the cytosol. 3',5'-bisphosphate nucleotidase (EC 3.1.3.7), encoded by WP_058890383.1.
- Glutaredoxin (reduced) + 3'-Phosphoadenylyl sulfate => Glutaredoxin (oxidized) + 2 H+ + Adenosine 3',5'-bisphosphate + Sulfite in the cytosol. Phosphoadenylyl-sulfate reductase (glutaredoxin) (EC 1.8.4.8), encoded by WP_058891281.1.
- Acetyl-CoA + L-Serine <=> O-Acetyl-L-serine + CoA in the cytosol. Serine O-acetyltransferase (EC 2.3.1.30), encoded by WP_058890104.1.
- O-Acetyl-L-serine + Thiosulfate => Acetate + S-Sulfo-L-cysteine in the cytosol. O-acetyl-L-serine sulfhydrylase (EC 2.5.1.47), encoded by WP_058890105.1 or WP_058890220.1 or WP_058890809.1.
- 2 Reduced glutathione + S-Sulfo-L-cysteine => L-Cysteine + Oxidized glutathione + H+ + Sulfite in the cytosol. S-sulfo-L-cysteine sulfite lyase, no gene assigned.

Genes: WP_058889870.1, WP_058890382.1, WP_058890381.1, WP_058890452.1, WP_058890105.1, WP_058890699.1, WP_058891547.1, WP_058890383.1, WP_058891353.1, WP_058892120.1, WP_058890220.1, WP_058890232.1, WP_058891281.1, WP_058892013.1, WP_058892527.1, WP_058890629.1, WP_058890104.1, WP_058890809.1, WP_058891280.1, WP_058891282.1